# Circadian rhythm - fly - Poecilia latipinna (sailfin molly)
KEGG pathway plai04711
Organism: Poecilia latipinna (sailfin molly) (Eukaryotes > Animals > Fishes > other Teleostei)
Genes are placed on KEGG's reference pathway by orthology. The organism may not use every step.
Class: Organismal Systems > Environmental adaptation

Interactions and regulation (reference wiring, genes placed by orthology):
csnk1e/106950687 [CSNK1E] changes state to csnk1e/106950687 [CSNK1E].
csnk1e/106950687 [CSNK1E] changes state to csnk1e/106950687 [CSNK1E].
csnk1e/106950687 [CSNK1E] inhibits the complex of bmal1a/106946317 [ARNTL] + clockb/clocka.
The complex of bmal1a/106946317 [ARNTL] + clockb/clocka induces expression of hlfa group (hlfa, hlfb, dbpb, 106941520 [HLF], 106945026 [HLF]).
hlfa group induces expression of clockb/clocka and bmal1a/106946317 [ARNTL].

Genes:
clockb (106954374): circadian locomoter output cycles protein kaput-like isoform X1 [K02223; EC 2.3.1.48]
clocka (106963416): circadian locomoter output cycles protein kaput isoform X1 [K02223; EC 2.3.1.48]
106946317: aryl hydrocarbon receptor nuclear translocator-like protein 2 [K02296]
bmal1a (106950408): aryl hydrocarbon receptor nuclear translocator-like protein 1 [K02296]
gsk3ba (106959387): glycogen synthase kinase-3 beta isoform X1 [K03083; EC 2.7.11.26]
106950687: casein kinase I isoform epsilon [K08960; EC 2.7.11.1]
csnk1e (106951307): casein kinase I isoform epsilon-like [K08960; EC 2.7.11.1]
106941520: hepatic leukemia factor-like [K09057]
hlfa (106943440): hepatic leukemia factor [K09057]
106945026: hepatic leukemia factor-like [K09057]
hlfb (106956991): hepatic leukemia factor-like isoform X1 [K09057]
dbpb (106963973): hepatic leukemia factor-like [K09057]
atxn2 (106944951): ataxin-2 [K23625]
atxn2l (106956257): ataxin-2 [K23625]
lsm12b (106946746): protein LSM12 [K23643]
